Organism: Phenylobacterium zucineum HLK1, genome GCF_000017265.1 (Alphaproteobacteria); 5 of 24 orthologous groups of one pathway present.

- CysG, Uroporphyrinogen-III C-methyltransferase (COG0007; EC 2.1.1.107): PHZ_RS01575 (WP_012520849.1, 294 aa), PHZ_RS05300 (WP_012521534.1, 256 aa)
  uroporphyrinogen III + 2 S-adenosyl-L-methionine = precorrin-2 + 2 S-adenosyl-L-homocysteine + H(+)
- CobL, Precorrin-6B methylase 2 (COG2242; EC 2.1.1.132): PHZ_RS21920 (WP_012523788.1, 277 aa)
  precorrin-6B + 2 S-adenosyl-L-methionine = precorrin-8X + 2 S-adenosyl-L-homocysteine + CO2 + 3 H(+)
- CobT2, Cobalamin biosynthesis cobaltochelatase CobT subunit (COG4547; EC 6.6.1.2): PHZ_RS03945 (WP_012521286.1, 649 aa)
  hydrogenobyrinate a,c-diamide + Co(2+) + ATP + H2O = cob(II)yrinate a,c diamide + ADP + phosphate + 5 H(+)
- PduO, Cob(II)alamin adenosyltransferase (COG2096; EC 2.5.1.17): PHZ_RS17455 (WP_012523696.1, 191 aa)
  (1) 2 cob(II)alamin + reduced [electron-transfer flavoprotein] + 2 ATP = 2 adenosylcob(III)alamin + 2 triphosphate + oxidized [electron-transfer flavoprotein] + 3 H(+). (2) 2 cob(II)yrinate a,c diamide + reduced [electron-transfer flavoprotein] + 2 ATP = 2 adenosylcob(III)yrinate a,c-diamide + 2 triphosphate + oxidized [electron-transfer flavoprotein] + 3 H(+)
- CobY, GTP:adenosylcobinamide-phosphate guanylyltransferase (COG2266; EC 2.7.7.62): PHZ_RS11310 (WP_012522615.1, 250 aa)
  adenosylcob(III)inamide phosphate + GTP + H(+) = adenosylcob(III)inamide-GDP + diphosphate
Not found in this genome: CobF (COG2243), CobJ (COG1010), CobM (COG2875), CobK (COG2099), CobL (COG2241), CobH (COG2082), CobB (COG1797), CobN (COG1429), BtuR (COG2109), CobQ (COG1492), CbiB (COG1270), CobU (COG2087), CobS (COG0368), CbiK (COG4822), SirB (COG2138), CbiG (COG2073), CbiD (COG1903), CobT (COG2038), CbiZ (COG1865)

Pathway or system: Cobalamine/B12 biosynthesis.
